CTP biosynthesis via de novo pathway in Thiomicrospira cyclica ALM1

Class: Pyrimidine metabolism. Proteins placed by automatic annotation (unreviewed entries).

Sub-pathway: UDP from UMP (UMPK route)
Step 1 of 1: UMP kinase (EC 2.7.4.22). Genes: pyrH (Thicy_0969, F6DD00)
  UMP + ATP = UDP + ADP [RHEA:24400]

Sub-pathway: CTP from UDP
Step 2 of 2: CTP synthase (glutamine hydrolyzing) (EC 6.3.4.2). Genes: pyrG (Thicy_0709, F6DC95)
  UTP + L-glutamine + ATP + H2O = CTP + L-glutamate + ADP + phosphate + 2 H(+) [RHEA:26426]
  UTP + NH4(+) + ATP = CTP + ADP + phosphate + 2 H(+) [RHEA:16597]
  L-glutamine + H2O = L-glutamate + NH4(+) [RHEA:15889]
